Organism: Malikia spinosa. Proteins placed by automatic annotation (unreviewed entries).

Sub-pathway: (S)-tetrahydrodipicolinate from L-aspartate
Step 1 of 4: aspartate kinase (EC 2.7.2.4). Genes: C6P61_05125 (A0A2S9KGW1)
  L-aspartate + ATP = 4-phospho-L-aspartate + ADP [RHEA:23776]
Step 2 of 4: aspartate-semialdehyde dehydrogenase (EC 1.2.1.11). Genes: asd (C6P61_05370, A0A2S9KH30)
  L-aspartate 4-semialdehyde + phosphate + NADP(+) = 4-phospho-L-aspartate + NADPH + H(+) [RHEA:24284]
Step 3 of 4: 4-hydroxy-tetrahydrodipicolinate synthase (EC 4.3.3.7). Genes: dapA (C6P61_08500, A0A2S9KEY2)
  L-aspartate 4-semialdehyde + pyruvate = (2S,4S)-4-hydroxy-2,3,4,5-tetrahydrodipicolinate + H2O + H(+) [RHEA:34171]
Step 4 of 4: 4-hydroxy-tetrahydrodipicolinate reductase (EC 1.17.1.8). Genes: dapB (C6P61_04130, A0A2S9KHA3)
  (S)-2,3,4,5-tetrahydrodipicolinate + NAD(+) + H2O = (2S,4S)-4-hydroxy-2,3,4,5-tetrahydrodipicolinate + NADH + H(+) [RHEA:35323]
  (S)-2,3,4,5-tetrahydrodipicolinate + NADP(+) + H2O = (2S,4S)-4-hydroxy-2,3,4,5-tetrahydrodipicolinate + NADPH + H(+) [RHEA:35331]

Sub-pathway: LL-2,6-diaminopimelate from (S)-tetrahydrodipicolinate (succinylase route)
Step 1 of 3: 2,3,4,5-tetrahydropyridine-2,6-dicarboxylate N-succinyltransferase (EC 2.3.1.117). Genes: dapD (C6P61_13485, A0A2S9KC42)
  (S)-2,3,4,5-tetrahydrodipicolinate + succinyl-CoA + H2O = (S)-2-succinylamino-6-oxoheptanedioate + CoA [RHEA:17325]
Step 3 of 3: succinyl-diaminopimelate desuccinylase (EC 3.5.1.18). Genes: dapE (C6P61_13475, A0A2S9KC66)
  N-succinyl-(2S,6S)-2,6-diaminopimelate + H2O = (2S,6S)-2,6-diaminopimelate + succinate [RHEA:22608]

Sub-pathway: DL-2,6-diaminopimelate from LL-2,6-diaminopimelate
Step 1 of 1: diaminopimelate epimerase (EC 5.1.1.7). Genes: dapF (C6P61_10160, A0A2S9KDW2)
  (2S,6S)-2,6-diaminopimelate = meso-2,6-diaminopimelate [RHEA:15393]

Sub-pathway: L-lysine from DL-2,6-diaminopimelate
Step 1 of 1: diaminopimelate decarboxylase (EC 4.1.1.20). Genes: lysA (C6P61_05945, A0A2S9KG70)
  meso-2,6-diaminopimelate + H(+) = L-lysine + CO2 [RHEA:15101]

Pathway: L-lysine biosynthesis via DAP pathway (amino-acid biosynthesis) in Malikia spinosa.
